Urate degradation in Amanita thiersii Skay4041

Class: Purine metabolism. Proteins placed by automatic annotation (unreviewed entries).

Sub-pathway: (S)-allantoin from urate
Step 1 of 3: factor independent urate hydroxylase (EC 1.7.3.3). Genes: AMATHDRAFT_76942 (A0A2A9NAF1)
  urate + O2 + H2O = 5-hydroxyisourate + H2O2 [RHEA:21368]
